Organism: Rattus norvegicus (translated from human by orthology)
Evidence: text mining, prediction, high-throughput screens or automatic expansion of pathway diagrams; not curated as such by hand

Text-mined or predicted regulation:
- Esr1 induces transcription of [this gene product] [ExTRI, PAZAR, DoRothEA confidence D; PMID 23725356]
- Tp53 (Cellular tumor antigen p53) represses transcription of [this gene product] [GEREDB, PAZAR, ReMap, DoRothEA confidence B; PMID 15930280]
- Ybx3 induces transcription of [this gene product] [ExTRI; PMID 9419421]
- Transcription factors without a cited paper, each regulates transcription of [this gene product]: A0A0A0MY02, A0A0G2K7Q3, A6K2T4, A6K4S7, A6KC47, Adnp, Atf7, Cebpd, E2f5, E2f6, Ets1, Irf2, Kdm5b, Mbd3, Mnt, Mynn, Neurod1, Nfe2l2, Nfyb, Nr2f1, Nr2f2, Nr2f6, Nrf1, Smad1, Thap1, Zbtb7a, Zeb2, Znf143, Znf740 [ReMap, DoRothEA confidence D]; A0A8I5ZMQ8, Egr1, Fos, Foxa1, Hnf4a, Tfap2c [PAZAR, DoRothEA confidence D]; A6I0N3 [JASPAR, ReMap, DoRothEA confidence C]; Esrra [ARACNe-GTEx, ReMap, DoRothEA confidence C]; Gata2 [ENCODE-proximal]; Irf9, Zkscan1 [HOCOMOCO, ReMap, DoRothEA confidence C]; Zfp263 [PAZAR, ReMap, DoRothEA confidence B]

Target: Ephb4
Identifier: M0RDA4